A KEGG organism pathway
Organism: Magnetococcus marinus (Prokaryotes > Bacteria > other Pseudomonadota > Magnetococcus)
Genes are placed on KEGG's reference pathway by orthology. The organism may not use every step.

[Reactions]
  Glycine <=> L-Serine. 5,10-Methylenetetrahydrofolate + Glycine + H2O <=> Tetrahydrofolate + L-Serine (R00945, EC 2.1.2.1). Catalysed by glycine hydroxymethyltransferase: Mmc1_0169.

Name of this pathway: Cyanoamino acid metabolism - Magnetococcus marinus
KEGG pathway mgm00460
Class: Metabolism > Metabolism of other amino acids
